Organism: Beta vulgaris
Source: MapMan bin assignment (PLAZA 5.0)

Genes assigned to this bin (2):
- EL10Ac9g22831
- EL10Ac9g22832

MapMan bin: Redox homeostasis > tocopherol biosynthesis > 4-hydroxyphenylpyruvate dioxygenase (HPPD)
Identifier: 10.6.2
Parent bin: Redox homeostasis > tocopherol biosynthesis
